# Erwinia amylovora DG2-P

Carbohydrate-active enzymes of this genome, by CAZy family (locus or protein name [GenBank protein]).
Taxonomy ID: 552
Lineage: cellular organisms; Bacteria; Pseudomonadati; Pseudomonadota; Gammaproteobacteria; Enterobacterales; Erwiniaceae; Erwinia
Glycoside Hydrolases (GH) in 36 proteins; GlycosylTransferases (GT) in 49 proteins; Polysaccharide Lyases (PL) in 2 proteins; Carbohydrate Esterases (CE) in 3 proteins; Auxiliary Activitys (AA) in 1 proteins; Carbohydrate-Binding Modules (CBM) in 9 proteins

GH1 (2): ACEY21_14610 [XYP33633.1]; ACEY21_14615 [XYP33634.1]
GH2 (1): ACEY21_12610 [XYP33275.1]
GH3 (2): ACEY21_09905 (NagZ) [XYP32781.1]; ACEY21_11060 (BglX) [XYP32995.1]
GH8 (1): ACEY21_16870 [XYP35778.1]
GH13 (3): ACEY21_08240 [XYP35615.1]; ACEY21_07005 (AmyA) [XYP35393.1]; ACEY21_16260 [XYP33935.1]
GH15 (1): ACEY21_11095 [XYP33001.1]
GH19 (2): ACEY21_14280 [XYP33572.1]; ACEY21_14260 (fragment) [XYP33568.1]
GH20 (1): ACEY21_15235 [XYP33745.1]
GH23 (4): ACEY21_09640 (EmtA) [XYP32732.1]; ACEY21_14205 (MltC) [XYP33560.1]; ACEY21_04795 (MltF) [XYP34993.1]; ACEY21_03185 (SltY) [XYP35685.1]
GH23+CBM50+CBM50 (1): ACEY21_12960 (MltD) [XYP33341.1]
GH28 (1): ACEY21_06845 [XYP35367.1]
GH32 (2): ACEY21_08455 (fragment) [XYP35655.1]; ACEY21_09325 [XYP32670.1]
GH37 (2): ACEY21_01820 [XYP34451.1]; ACEY21_09620 (TreA) [XYP32728.1]
GH43 (1): ACEY21_03705 [XYP34794.1]
GH68 (1): ACEY21_17285 [XYP34126.1]
GH73 (2): ACEY21_10025 (FlgJ) [XYP32805.1]; ACEY21_04575 (FlgJ) [XYP34953.1]
GH77 (1): ACEY21_16280 (MalQ) [XYP33938.1]
GH102 (1): ACEY21_13560 (MltA) [XYP33442.1]
GH103 (1): ACEY21_13165 (MltB) [XYP33367.1]
GH186 (2): ACEY21_10165 [XYP32832.1]; ACEY21_05995 [XYP35213.1]
GHnc (2): ACEY21_14265 [XYP33569.1]; ACEY21_13320 [XYP33398.1]
GT2 (11): ACEY21_10160 (MdoH) [XYP32831.1]; ACEY21_11815 (ArnC) [XYP33125.1]; ACEY21_06520 [XYP35309.1]; ACEY21_06605 [XYP35326.1]; ACEY21_00410 [XYP34210.1]; ACEY21_07130 [XYP35713.1]; ACEY21_01560 [XYP34406.1]; ACEY21_00450 [XYP34218.1]; ACEY21_12445 [XYP33245.1]; ACEY21_16890 (BcsA) [XYP34051.1]; ACEY21_06535 [XYP35312.1]
GT4 (6): ACEY21_06550 [XYP35315.1]; ACEY21_00425 [XYP34213.1]; ACEY21_00460 [XYP34220.1]; ACEY21_06530 [XYP35311.1]; ACEY21_00430 [XYP34214.1]; ACEY21_06610 [XYP35327.1]
GT5 (1): ACEY21_16325 (GlgA) [XYP33947.1]
GT8 (1): ACEY21_06850 [XYP35368.1]
GT9 (5): ACEY21_00470 (RfaF) [XYP34222.1]; ACEY21_00465 (RfaC) [XYP34221.1]; ACEY21_00420 [XYP34212.1]; ACEY21_00435 (RfaQ) [XYP34215.1]; ACEY21_00445 [XYP34217.1]
GT19 (1): ACEY21_04140 (LpxB) [XYP34874.1]
GT20 (2): ACEY21_07175 (OtsA) [XYP35421.1]; ACEY21_06015 [XYP35217.1]
GT26 (1): ACEY21_00920 (WecG) [XYP34306.1]
GT28 (1): ACEY21_03500 (MurG) [XYP34754.1]
GT30 (1): ACEY21_00415 (WaaA) [XYP34211.1]
GT35 (2): ACEY21_16285 (MalP) [XYP33939.1]; ACEY21_16320 (GlgP) [XYP33946.1]
GT41 (1): ACEY21_04475 [XYP34933.1]
GT51 (4): ACEY21_03965 (MrcB) [XYP34842.1]; ACEY21_16210 (MrcA) [XYP33925.1]; ACEY21_15505 (MtgA) [XYP33795.1]; ACEY21_11415 [XYP33054.1]
GT56 (1): ACEY21_00910 [XYP34304.1]
GT81 (1): ACEY21_09880 [XYP32776.1]
GT83 (1): ACEY21_11800 (ArnT) [XYP33122.1]
GT107+GT107 (1): ACEY21_04630 [XYP34964.1]
GT111+GT8 (1): ACEY21_06595 [XYP35324.1]
GT119 (2): ACEY21_11680 (MrdB) [XYP33100.1]; ACEY21_03495 (FtsW) [XYP34753.1]
GT120 (1): ACEY21_00915 (WzyE) [XYP34305.1]
GT121 (1): ACEY21_00455 [XYP34219.1]
GT122 (1): ACEY21_06525 [XYP35310.1]
GTnc (1): ACEY21_11045 [XYP32992.1]
PL1 (1): ACEY21_13850 [XYP33493.1]
PL3 (1): ACEY21_14315 [XYP33578.1]
CE4 (1): ACEY21_12915 (PuuE) [XYP33334.1]
CE9 (1): ACEY21_11540 (NagA) [XYP33078.1]
CE11 (1): ACEY21_03530 (LpxC) [XYP34760.1]
AA10+CBM73 (1): ACEY21_03555 (GbpA) [XYP34765.1]
CBM5 (1): ACEY21_06300 [XYP35269.1]
CBM48+GH13 (2): ACEY21_16335 (GlgX) [XYP33949.1]; ACEY21_16340 (GlgB) [XYP33950.1]
CBM50 (3): ACEY21_12410 (LysM) [XYP33238.1]; ACEY21_07350 (MepM) [XYP35453.1]; ACEY21_13340 (NlpD) [XYP35759.1]
CBM50+CBM50 (1): ACEY21_02255 (AmiB) [XYP35680.1]